FMN biosynthesis in Thamnidium elegans

Class: Cofactor biosynthesis. Proteins placed by automatic annotation (unreviewed entries).

Other members. Genes: INT48_008128 (A0A8H7SVW9), INT48_007829 (A0A8H7VTS4)
